Organism: Oropetium thomaeum
Source: MapMan bin assignment (PLAZA 5.0)

Genes assigned to this bin (1):
- Ot_Chr4_g07742

MapMan bin: Carbohydrate metabolism > sucrose metabolism > biosynthesis > cytosolic phosphoglucose isomerase
Identifier: 3.1.2.4
Parent bin: Carbohydrate metabolism > sucrose metabolism > biosynthesis
